Urea cycle in Geomonas terrae

Class: Nitrogen metabolism. Proteins placed by automatic annotation (unreviewed entries).

Sub-pathway: L-ornithine and urea from L-arginine
Step 1 of 1: arginase (EC 3.5.3.1). Genes: rocF (E4633_11140, A0A4S1CI68)
  L-arginine + H2O = urea + L-ornithine [RHEA:20569]
